Organism: Mycobacterium uberis. Proteins placed by automatic annotation (unreviewed entries).

Other members. Genes: MUBE_14775 (A0A3E1HC24)

Pathway: protein glycosylation (protein modification) in Mycobacterium uberis.
